Lipopolysaccharide biosynthesis in Aporhodopirellula rubra

Class: Bacterial outer membrane biogenesis. Proteins placed by automatic annotation (unreviewed entries).

Member: 3-deoxy-8-phosphooctulonate synthase (EC 2.5.1.55). Genes: kdsA (FHS27_005910, A0A7W5E5G1)
  D-arabinose 5-phosphate + phosphoenolpyruvate + H2O = 3-deoxy-alpha-D-manno-2-octulosonate-8-phosphate + phosphate [RHEA:14053]
